# Glucosinolate biosynthesis - Halanaerobium hydrogeniformans
KEGG pathway has00966
Organism: Halanaerobium hydrogeniformans (Prokaryotes > Bacteria > Clostridia > Halanaerobium)
Derived from the reference map by orthology, which does not show that the pathway is active here.
Class: Metabolism > Biosynthesis of other secondary metabolites

Glucosinolates are biologically active secondary metabolites found in Brassicaceae (mustard family) and related families.These compounds are genetically variable within plant species and used as natural pesticides, such as against insect herbivores. All glucosinolates share a common structure consisting of a beta-thioglucose moiety, a sulfonated oxime moiety, and a variable aglycone side chain derived from an alpha-amino acid. Genes encoding glucosinolate biosynthetic enzymes have been identified in Arabidopsis thaliana by genetic polymorphisms and loss-of-function mutations. This map shows examples of side chain elongation in methionine-derived glucosinolates and the core pathway for biosynthesis of glucosinolates from amino acids.

## Reactions
  L-Leucine <=> 4-Methyl-2-oxopentanoate. L-Leucine + 2-Oxoglutarate <=> 4-Methyl-2-oxopentanoate + L-Glutamate (R01090, EC 2.6.1.42). Catalysed by branched-chain amino acid aminotransferase: Halsa_0264, Halsa_1428.
  L-Valine <=> 3-Methyl-2-oxobutanoic acid. L-Valine + 2-Oxoglutarate <=> 3-Methyl-2-oxobutanoic acid + L-Glutamate (R01214, EC 2.6.1.42). Catalysed by branched-chain amino acid aminotransferase: Halsa_0264, Halsa_1428.
  L-Isoleucine <=> (S)-3-Methyl-2-oxopentanoic acid. L-Isoleucine + 2-Oxoglutarate <=> (S)-3-Methyl-2-oxopentanoic acid + L-Glutamate (R02199, EC 2.6.1.42). Catalysed by branched-chain amino acid aminotransferase: Halsa_0264, Halsa_1428.
  2-(2'-Methylthio)ethylmalic acid <=> 3-(2'-Methylthio)ethylmalic acid (R08620, EC 4.2.1.170). Catalysed by 3-isopropylmalate/(R)-2-methylmalate dehydratase large subunit: Halsa_1422.
  2-Oxo-5-methylthiopentanoic acid <=> Homomethionine. 2-Oxo-5-methylthiopentanoic acid + L-Amino acid <=> Homomethionine + 2-Oxo acid (R08622, EC 2.6.1.-). Catalysed by branched-chain amino acid aminotransferase: Halsa_0264, Halsa_1428.
  Sinigrin-6-phosphate => Allyl isothiocyanate. Sinigrin-6-phosphate + H2O <=> Allyl isothiocyanate + Sulfate + D-Glucose 6-phosphate (R13792, EC 3.2.1.86). Catalysed by 6-phospho-beta-glucosidase: Halsa_0145.
  2-(3'-Methylthio)propylmalic acid <=> 3-(3'-Methylthio)propylmalic acid (R08624, EC 4.2.1.170). Catalysed by 3-isopropylmalate/(R)-2-methylmalate dehydratase large subunit: Halsa_1422.
  2-Oxo-6-methylthiohexanoic acid <=> Dihomomethionine. 2-Oxo-6-methylthiohexanoic acid + L-Amino acid <=> Dihomomethionine + 2-Oxo acid (R08626, EC 2.6.1.-). Catalysed by branched-chain amino acid aminotransferase: Halsa_0264, Halsa_1428.
  2-(4'-Methylthio)butylmalic acid <=> 3-(4'-Methylthio)butylmalic acid (R08628, EC 4.2.1.170). Catalysed by 3-isopropylmalate/(R)-2-methylmalate dehydratase large subunit: Halsa_1422.
  2-(5'-Methylthio)pentylmalic acid <=> 3-(5'-Methylthio)pentylmalic acid (R08634, EC 4.2.1.170). Catalysed by 3-isopropylmalate/(R)-2-methylmalate dehydratase large subunit: Halsa_1422.
  2-(6'-Methylthio)hexylmalic acid <=> 3-(6'-Methylthio)hexylmalic acid (R08641, EC 4.2.1.170). Catalysed by 3-isopropylmalate/(R)-2-methylmalate dehydratase large subunit: Halsa_1422.
  2-(7'-Methylthio)heptylmalic acid <=> 3-(7'-Methylthio)heptylmalic acid (R08645, EC 4.2.1.170). Catalysed by 3-isopropylmalate/(R)-2-methylmalate dehydratase large subunit: Halsa_1422.
